Lacto-N-neotetraose biosynthesis in Alysiella filiformis DSM 16848

Class: Glycan metabolism. Proteins placed by automatic annotation (unreviewed entries).

Other members. Genes: SAMN02746062_00326 (A0A286E3S6)
